(S)-allantoin degradation in Endozoicomonas numazuensis

Class: Nitrogen metabolism. Proteins placed by automatic annotation (unreviewed entries).

Sub-pathway: (S)-ureidoglycolate from allantoate (aminidohydrolase route)
Step 1 of 1: allantoicase (EC 3.5.3.4). Genes: alc (GZ78_19080, A0A081NEB3)
  allantoate + H2O = (S)-ureidoglycolate + urea [RHEA:11016]
